A KEGG organism pathway
Organism: Tautonia plasticadhaerens (Prokaryotes > Bacteria > Planctomycetota > Tautonia)
Derived from the reference map by orthology, which does not show that the pathway is active here.

## Reactions
Phenylpyruvate <=> L-Phenylalanine. L-Phenylalanine + 2-Oxoglutarate <=> Phenylpyruvate + L-Glutamate (R00694, EC 2.6.1.1, 2.6.1.9). Catalysed by aspartate aminotransferase: ElP_33170; histidinol-phosphate aminotransferase: hisC (ElP_08770).
D-Phenylalanine <=> Phenylpyruvate. D-Phenylalanine + 2-Oxoglutarate <=> Phenylpyruvate + D-Glutamate (R01582, EC 2.6.1.21). Catalysed by D-alanine transaminase: dat (ElP_30510).
L-Phenylalanine => 2-Phenylacetamide. L-Phenylalanine + Oxygen <=> 2-Phenylacetamide + CO2 (R00698, EC 1.11.1.21). Catalysed by catalase-peroxidase: katG (ElP_00410).

This pathway is Phenylalanine metabolism - Tautonia plasticadhaerens.
KEGG pathway tpla00360
Class: Metabolism > Amino acid metabolism
